L-arginine degradation via ADI pathway in Yersinia ruckeri

Class: Amino-acid degradation. Proteins placed by automatic annotation (unreviewed entries).

Sub-pathway: carbamoyl phosphate from L-arginine
Step 1 of 2: arginine deiminase (EC 3.5.3.6). Genes: arcA_1 (NCTC10476_00062, A0A380QJI7)
  L-arginine + H2O = L-citrulline + NH4(+) [RHEA:19597]
